A KEGG organism pathway
Organism: Acinetobacter thermotolerans (Prokaryotes > Bacteria > other Gammaproteobacteria > Acinetobacter)
Derived from the reference map by orthology, which does not show that the pathway is active here.
Only part of this genome's gene assignments is listed here.

Reaction sequence 1 (genes listed for only part of it):
1. L-Aspartate => 4-Phospho-L-aspartate. Reaction R00480.
2. 4-Phospho-L-aspartate => L-Aspartate 4-semialdehyde. L-Aspartate 4-semialdehyde + Orthophosphate + NADP+ <=> 4-Phospho-L-aspartate + NADPH + H+ (R02291, EC 1.2.1.11). Catalysed by aspartate-semialdehyde dehydrogenase: asd (ABEF79_02035).
3. L-Aspartate 4-semialdehyde => (2S,4S)-4-Hydroxy-2,3,4,5-tetrahydrodipicolinate. L-Aspartate 4-semialdehyde + Pyruvate <=> (2S,4S)-4-Hydroxy-2,3,4,5-tetrahydrodipicolinate + H2O (R10147, EC 4.3.3.7). Catalysed by 4-hydroxy-tetrahydrodipicolinate synthase: dapA (ABEF79_00325).
4. (2S,4S)-4-Hydroxy-2,3,4,5-tetrahydrodipicolinate => 2,3,4,5-Tetrahydrodipicolinate. 2,3,4,5-Tetrahydrodipicolinate + NAD+ + H2O <=> (2S,4S)-4-Hydroxy-2,3,4,5-tetrahydrodipicolinate + NADH + H+ (R04198, EC 1.17.1.8). Catalysed by 4-hydroxy-tetrahydrodipicolinate reductase: dapB (ABEF79_15835). Alternatively: 2,3,4,5-Tetrahydrodipicolinate + NADP+ + H2O <=> (2S,4S)-4-Hydroxy-2,3,4,5-tetrahydrodipicolinate + NADPH + H+ (R04199, EC 1.17.1.8). Catalysed by 4-hydroxy-tetrahydrodipicolinate reductase: dapB.
5. 2,3,4,5-Tetrahydrodipicolinate => N-Succinyl-2-L-amino-6-oxoheptanedioate. Succinyl-CoA + 2,3,4,5-Tetrahydrodipicolinate + H2O <=> CoA + N-Succinyl-2-L-amino-6-oxoheptanedioate (R04365, EC 2.3.1.117). Catalysed by 2,3,4,5-tetrahydropyridine-2,6-dicarboxylate N-succinyltransferase: dapD (ABEF79_04850).
6. N-Succinyl-2-L-amino-6-oxoheptanedioate <=> N-Succinyl-LL-2,6-diaminoheptanedioate. N-Succinyl-LL-2,6-diaminoheptanedioate + 2-Oxoglutarate <=> N-Succinyl-2-L-amino-6-oxoheptanedioate + L-Glutamate (R04475, EC 2.6.1.17). Catalysed by N-succinyldiaminopimelate aminotransferase: dapC (ABEF79_05565).
7. N-Succinyl-LL-2,6-diaminoheptanedioate => LL-2,6-Diaminoheptanedioate. N-Succinyl-LL-2,6-diaminoheptanedioate + H2O <=> Succinate + LL-2,6-Diaminoheptanedioate (R02734, EC 3.5.1.18). Catalysed by succinyl-diaminopimelate desuccinylase: dapE (ABEF79_03715).
8. LL-2,6-Diaminoheptanedioate <=> meso-2,6-Diaminoheptanedioate (R02735, EC 5.1.1.7). Catalysed by diaminopimelate epimerase: dapF (ABEF79_04515).
9. meso-2,6-Diaminoheptanedioate => L-Lysine. meso-2,6-Diaminoheptanedioate <=> L-Lysine + CO2 (R00451, EC 4.1.1.20). Catalysed by diaminopimelate decarboxylase: lysA (ABEF79_04510).

Further reactions:
- meso-2,6-Diaminoheptanedioate => UDP-N-acetylmuramoyl-L-alanyl-gamma-D-glutamyl-meso-2,6-diaminopimelate. ATP + UDP-N-acetylmuramoyl-L-alanyl-D-glutamate + meso-2,6-Diaminoheptanedioate <=> ADP + Orthophosphate + UDP-N-acetylmuramoyl-L-alanyl-gamma-D-glutamyl-meso-2,6-diaminopimelate (R02788, EC 6.3.2.13). Catalysed by UDP-N-acetylmuramoyl-L-alanyl-D-glutamate--2,6-diaminopimelate ligase: ABEF79_14210.
- UDP-N-acetylmuramoyl-L-alanyl-gamma-D-glutamyl-meso-2,6-diaminopimelate => UDP-N-acetylmuramoyl-L-alanyl-D-glutamyl-6-carboxy-L-lysyl-D-alanyl-D-alanine. ATP + UDP-N-acetylmuramoyl-L-alanyl-gamma-D-glutamyl-meso-2,6-diaminopimelate + D-Alanyl-D-alanine <=> ADP + Orthophosphate + UDP-N-acetylmuramoyl-L-alanyl-D-glutamyl-6-carboxy-L-lysyl-D-alanyl-D-alanine (R04617, EC 6.3.2.10). Catalysed by UDP-N-acetylmuramoyl-tripeptide--D-alanyl-D-alanine ligase: murF (ABEF79_14205).

This pathway is Lysine biosynthesis - Acinetobacter thermotolerans.
KEGG pathway atv00300
Class: Metabolism > Amino acid metabolism

Modules complete in this genome:
- Lysine biosynthesis, succinyl-DAP pathway, aspartate => lysine (M00016)
